Glycolysis in Vanessa tameamea

Class: Carbohydrate degradation. Proteins placed by automatic annotation (unreviewed entries).

Sub-pathway: D-glyceraldehyde 3-phosphate and glycerone phosphate from D-glucose
Step 1 of 4: hexokinase (EC 2.7.1.1); glucokinase (EC 2.7.1.2). Genes: LOC113404848 (A0A8B8IX26)
  D-glucose + ATP = D-glucose 6-phosphate + ADP + H(+) [RHEA:17825]
  a D-hexose + ATP = a D-hexose 6-phosphate + ADP + H(+) [RHEA:22740]
  D-fructose + ATP = D-fructose 6-phosphate + ADP + H(+) [RHEA:16125]
Step 1 of 4: hexokinase (EC 2.7.1.1); glucokinase (EC 2.7.1.2); mannokinase (EC 2.7.1.7). Genes: LOC113400917 (A0A8B8IH25)
  D-glucose + ATP = D-glucose 6-phosphate + ADP + H(+) [RHEA:17825]
  a D-hexose + ATP = a D-hexose 6-phosphate + ADP + H(+) [RHEA:22740]
  D-fructose + ATP = D-fructose 6-phosphate + ADP + H(+) [RHEA:16125]
  D-mannose + ATP = D-mannose 6-phosphate + ADP + H(+) [RHEA:11028]
Step 2 of 4: glucose-6-phosphate isomerase (EC 5.3.1.9). Genes: LOC113391506 (A0A8B8HFL8)
  alpha-D-glucose 6-phosphate = beta-D-fructose 6-phosphate [RHEA:11816]
Step 3 of 4: 6-phosphofructokinase (EC 2.7.1.11). Genes: LOC113398975 (A0A8B8I9G2)
  beta-D-fructose 6-phosphate + ATP = beta-D-fructose 1,6-bisphosphate + ADP + H(+) [RHEA:16109]
Step 4 of 4: fructose-bisphosphate aldolase (EC 4.1.2.13). Genes: LOC113396876 (A0A8B8I0W1), LOC113396878 (A0A8B8I2T2)
  beta-D-fructose 1,6-bisphosphate = D-glyceraldehyde 3-phosphate + dihydroxyacetone phosphate [RHEA:14729]

Sub-pathway: D-glyceraldehyde 3-phosphate from glycerone phosphate
Step 1 of 1: triose-phosphate isomerase (EC 5.3.1.1). Genes: Tpi (A0A8B8IUR7)
  D-glyceraldehyde 3-phosphate = dihydroxyacetone phosphate [RHEA:18585]

Sub-pathway: pyruvate from D-glyceraldehyde 3-phosphate
Step 1 of 5: glyceraldehyde-3-phosphate dehydrogenase (phosphorylating) (EC 1.2.1.12); glyceraldehyde-3-phosphate dehydrogenase (NAD(P)(+)) (phosphorylating) (EC 1.2.1.59). Genes: LOC113400255 (A0A8B8IHK0)
  D-glyceraldehyde 3-phosphate + phosphate + NAD(+) = (2R)-3-phospho-glyceroyl phosphate + NADH + H(+) [RHEA:10300]
Step 2 of 5: phosphoglycerate kinase (EC 2.7.2.3). Genes: Pgk (A0A8B8HJD2)
  (2R)-3-phosphoglycerate + ATP = (2R)-3-phospho-glyceroyl phosphate + ADP [RHEA:14801]
Step 5 of 5: pyruvate kinase (EC 2.7.1.40). Genes: LOC113394565 (A0A8B8HST3), LOC113398336 (A0A8B8I6V5), LOC113401316 (A0A8B8IIM8), LOC113401317 (A0A8B8IM16)
  pyruvate + ATP = phosphoenolpyruvate + ADP + H(+) [RHEA:18157]

Not placed at a step:
Other members. Genes: LOC113401565 (A0A8B8IJP2), LOC113403303 (A0A8B8IR24)
